EMBL GEMs Chryseobacterium gregarium DSM 19109: Cell Envelope Biosynthesis
Organism: Chryseobacterium gregarium DSM 19109
111 reactions and 35 genes.
The model file names no subsystems; reactions are grouped by the subsystem or pathway that their identifiers have in BiGG, VMH, KEGG or MetaCyc, so a group may be only a fragment of its pathway.

1. 3-oxoacyl-[acyl-carrier-protein] reductase (n-C4:0) (3OAR40), EC 1.1.1.100
   Acetoacetyl-ACP + H+ + NADPH ⇌ (3R)-3-Hydroxyacyl-[acyl-carrier protein] + NADP+  (cytosol)
   Genes: WP_027385503.1 or WP_027386253.1 or WP_027387278.1

2. 3-hydroxyacyl-[acyl-carrier-protein] dehydratase (n-C4:0) (3HAD40), EC 4.2.1.58
   (3R)-3-Hydroxyacyl-[acyl-carrier protein] → But-2-enoyl-[acyl-carrier protein] + H2O  (cytosol)

3. Enoyl-[acyl-carrier-protein] reductase (NADH) (n-C4:0) (EAR40x), EC 2.3.1.-
   But-2-enoyl-[acyl-carrier protein] + H+ + NADH → Butyryl-ACP (n-C4:0ACP) + NAD+  (cytosol)
   Genes: WP_027385260.1

4. 3-oxoacyl-[acyl-carrier-protein] synthase (n-C6:0) (3OAS60), EC 2.3.1.86
   Butyryl-ACP (n-C4:0ACP) + H+ + Malonyl-[acyl-carrier protein] → 3-Oxohexanoyl-[acyl-carrier protein] + Acyl carrier protein + CO2  (cytosol)
   Genes: WP_027385939.1 or WP_027387008.1 or WP_027387023.1 or WP_027387447.1 or WP_027387669.1

5. 3-oxoacyl-[acyl-carrier-protein] reductase (n-C6:0) (3OAR60), EC 2.3.1.86
   3-Oxohexanoyl-[acyl-carrier protein] + H+ + NADPH ⇌ (R)-3-Hydroxyhexanoyl-[acyl-carrier protein] + NADP+  (cytosol)
   Genes: WP_027385503.1 or WP_027386253.1 or WP_027387278.1

6. 3-hydroxyacyl-[acyl-carrier-protein] dehydratase (n-C6:0) (3HAD60), EC 4.2.1.59
   (R)-3-Hydroxyhexanoyl-[acyl-carrier protein] → H2O + Trans-Hex-2-enoyl-[acyl-carrier protein]  (cytosol)

7. Enoyl-[acyl-carrier-protein] reductase (NADH) (n-C6:0) (EAR60x), EC 2.3.1.-
   H+ + NADH + Trans-Hex-2-enoyl-[acyl-carrier protein] → Hexanoyl-ACP (n-C6:0ACP) + NAD+  (cytosol)
   Genes: WP_027385260.1

8. 3-oxoacyl-[acyl-carrier-protein] synthase (n-C8:0) (3OAS80), EC 2.3.1.86
   H+ + Hexanoyl-ACP (n-C6:0ACP) + Malonyl-[acyl-carrier protein] → 3-Oxooctanoyl-[acyl-carrier protein] + Acyl carrier protein + CO2  (cytosol)
   Genes: WP_027385939.1 or WP_027387008.1 or WP_027387023.1 or WP_027387447.1 or WP_027387669.1

9. 3-oxoacyl-[acyl-carrier-protein] reductase (n-C8:0) (3OAR80), EC 2.3.1.86
   3-Oxooctanoyl-[acyl-carrier protein] + H+ + NADPH ⇌ (R)-3-Hydroxyoctanoyl-[acyl-carrier protein] + NADP+  (cytosol)
   Genes: WP_027385503.1 or WP_027386253.1 or WP_027387278.1

10. 3-hydroxyacyl-[acyl-carrier-protein] dehydratase (n-C8:0) (3HAD80), EC 4.2.1.59
   (R)-3-Hydroxyoctanoyl-[acyl-carrier protein] → H2O + Trans-Oct-2-enoyl-[acyl-carrier protein]  (cytosol)

11. Enoyl-[acyl-carrier-protein] reductase (NADH) (n-C8:0) (EAR80x), EC 2.3.1.-
   H+ + NADH + Trans-Oct-2-enoyl-[acyl-carrier protein] → NAD+ + Octanoyl-ACP (n-C8:0ACP)  (cytosol)
   Genes: WP_027385260.1

12. 3-oxoacyl-[acyl-carrier-protein] synthase (n-C10:0) (3OAS100), EC 2.3.1.86
   H+ + Malonyl-[acyl-carrier protein] + Octanoyl-ACP (n-C8:0ACP) → 3-Oxodecanoyl-[acyl-carrier protein] + Acyl carrier protein + CO2  (cytosol)
   Genes: WP_027385939.1 or WP_027387008.1 or WP_027387023.1 or WP_027387447.1 or WP_027387669.1

13. 3-oxoacyl-[acyl-carrier-protein] reductase (n-C10:0) (3OAR100), EC 2.3.1.86
   3-Oxodecanoyl-[acyl-carrier protein] + H+ + NADPH ⇌ (R)-3-Hydroxydecanoyl-[acyl-carrier protein] + NADP+  (cytosol)
   Genes: WP_027385503.1 or WP_027386253.1 or WP_027387278.1

14. 3-hydroxyacyl-[acyl-carrier-protein] dehydratase (n-C10:0) (3HAD100), EC 4.2.1.59
   (R)-3-Hydroxydecanoyl-[acyl-carrier protein] → H2O + Trans-Dec-2-enoyl-[acyl-carrier protein]  (cytosol)

15. Enoyl-[acyl-carrier-protein] reductase (NADH) (n-C10:0) (EAR100x), EC 2.3.1.-
   H+ + NADH + Trans-Dec-2-enoyl-[acyl-carrier protein] → Decanoyl-ACP (n-C10:0ACP) + NAD+  (cytosol)
   Genes: WP_027385260.1

16. 3-oxoacyl-[acyl-carrier-protein] synthase (n-C12:0) (3OAS120), EC 2.3.1.86
   Decanoyl-ACP (n-C10:0ACP) + H+ + Malonyl-[acyl-carrier protein] → 3-Oxododecanoyl-[acyl-carrier protein] + Acyl carrier protein + CO2  (cytosol)
   Genes: WP_027385939.1 or WP_027387008.1 or WP_027387023.1 or WP_027387447.1 or WP_027387669.1

17. 3-oxoacyl-[acyl-carrier-protein] reductase (n-C12:0) (3OAR120), EC 2.3.1.86
   3-Oxododecanoyl-[acyl-carrier protein] + H+ + NADPH ⇌ (R)-3-Hydroxydodecanoyl-[acyl-carrier protein] + NADP+  (cytosol)
   Genes: WP_027385503.1 or WP_027386253.1 or WP_027387278.1

18. 3-hydroxyacyl-[acyl-carrier-protein] dehydratase (n-C12:0) (3HAD120), EC 4.2.1.59
   (R)-3-Hydroxydodecanoyl-[acyl-carrier protein] → H2O + Trans-Dodec-2-enoyl-[acyl-carrier protein]  (cytosol)

19. Enoyl-[acyl-carrier-protein] reductase (NADH) (n-C12:0) (EAR120x), EC 2.3.1.-
   H+ + NADH + Trans-Dodec-2-enoyl-[acyl-carrier protein] → Dodecanoyl-ACP (n-C12:0ACP) + NAD+  (cytosol)
   Genes: WP_027385260.1

20. 3-oxoacyl-[acyl-carrier-protein] synthase (n-C14:0) (3OAS140), EC 2.3.1.86
   Dodecanoyl-ACP (n-C12:0ACP) + H+ + Malonyl-[acyl-carrier protein] → 3-Oxotetradecanoyl-[acyl-carrier protein] + Acyl carrier protein + CO2  (cytosol)
   Genes: WP_027385939.1 or WP_027387008.1 or WP_027387023.1 or WP_027387447.1 or WP_027387669.1

21. 3-oxoacyl-[acyl-carrier-protein] reductase (n-C14:0) (3OAR140), EC 2.3.1.86
   3-Oxotetradecanoyl-[acyl-carrier protein] + H+ + NADPH ⇌ (R)-3-Hydroxytetradecanoyl-[acyl-carrier protein] + NADP+  (cytosol)
   Genes: WP_027385503.1 or WP_027386253.1 or WP_027387278.1

22. 3-hydroxyacyl-[acyl-carrier-protein] dehydratase (n-C14:0) (3HAD140), EC 4.2.1.59
   (R)-3-Hydroxytetradecanoyl-[acyl-carrier protein] → H2O + Trans-Tetradec-2-enoyl-[acyl-carrier protein]  (cytosol)

23. Enoyl-[acyl-carrier-protein] reductase (NADH) (n-C14:0) (EAR140x), EC 2.3.1.-
   H+ + NADH + Trans-Tetradec-2-enoyl-[acyl-carrier protein] → Myristoyl-ACP (n-C14:0ACP) + NAD+  (cytosol)
   Genes: WP_027385260.1

24. 3-oxoacyl-[acyl-carrier-protein] synthase (n-C16:0) (3OAS160), EC 2.3.1.86
   H+ + Malonyl-[acyl-carrier protein] + Myristoyl-ACP (n-C14:0ACP) → 3-Oxohexadecanoyl-[acyl-carrier protein] + Acyl carrier protein + CO2  (cytosol)
   Genes: WP_027385939.1 or WP_027387008.1 or WP_027387023.1 or WP_027387447.1 or WP_027387669.1

25. 3-oxoacyl-[acyl-carrier-protein] reductase (n-C16:0) (3OAR160), EC 2.3.1.86
   3-Oxohexadecanoyl-[acyl-carrier protein] + H+ + NADPH ⇌ R-3-hydroxypalmitoyl-[acyl-carrier protein] + NADP+  (cytosol)
   Genes: WP_027385503.1 or WP_027386253.1 or WP_027387278.1

26. 3-hydroxyacyl-[acyl-carrier-protein] dehydratase (n-C16:0) (3HAD160), EC 4.2.1.59
   R-3-hydroxypalmitoyl-[acyl-carrier protein] → H2O + Trans-Hexadec-2-enoyl-[acyl-carrier protein]  (cytosol)

27. Enoyl-[acyl-carrier-protein] reductase (NADH) (n-C16:0) (EAR160x), EC 1.3.1.9
   H+ + NADH + Trans-Hexadec-2-enoyl-[acyl-carrier protein] → NAD+ + Palmitoyl-ACP (n-C16:0ACP)  (cytosol)
   Genes: WP_027385260.1

28. 3-oxoacyl-[acyl-carrier-protein] synthase (n-C18:0) (3OAS180), EC 2.3.1.41
   H+ + Malonyl-[acyl-carrier protein] + Palmitoyl-ACP (n-C16:0ACP) → 3-Oxooctadecanoyl-[acyl-carrier protein] + Acyl carrier protein + CO2  (cytosol)
   Genes: WP_027385939.1 or WP_027387008.1 or WP_027387023.1 or WP_027387447.1 or WP_027387669.1

29. 3-oxoacyl-[acyl-carrier-protein] reductase (n-C18:0) (3OAR180), EC 1.1.1.100
   3-Oxooctadecanoyl-[acyl-carrier protein] + H+ + NADPH ⇌ (R)-3-Hydroxyoctadecanoyl-[acyl-carrier protein] + NADP+  (cytosol)
   Genes: WP_027385503.1 or WP_027386253.1 or WP_027387278.1

30. 3-hydroxyacyl-[acyl-carrier-protein] dehydratase (n-C18:0) (3HAD180), EC 4.2.1.61
   (R)-3-Hydroxyoctadecanoyl-[acyl-carrier protein] → H2O + Trans-octadec-2-enoyl-[acyl-carrier protein]  (cytosol)

31. Enoyl-[acyl-carrier-protein] reductase (NADH) (n-C18:0) (EAR180x), EC 1.3.1.9
   H+ + NADH + Trans-octadec-2-enoyl-[acyl-carrier protein] → NAD+ + Octadecanoyl-ACP (n-C18:0ACP)  (cytosol)
   Genes: WP_027385260.1

32. Enoyl-[acyl-carrier-protein] reductase (NADPH) (n-C18:0) (EAR180y), EC 1.3.1.10
   H+ + NADPH + Trans-octadec-2-enoyl-[acyl-carrier protein] → NADP+ + Octadecanoyl-ACP (n-C18:0ACP)  (cytosol)
   Genes: WP_027385260.1

33. Acyl-[acyl-carrier-protein] synthetase  (n-C14:1) (AACPS2), EC 6.2.1.20
   Acyl carrier protein + ATP + Tetradecenoate (n-C14:1) → AMP + Diphosphate + Cis-tetradec-7-enoyl-[acyl-carrier protein] (n-C14:1)  (cytosol)

34. 3-oxoacyl-[acyl-carrier-protein] synthase (n-C16:1) (3OAS161), EC 2.3.1.41
   H+ + Malonyl-[acyl-carrier protein] + Cis-tetradec-7-enoyl-[acyl-carrier protein] (n-C14:1) → 3-oxo-cis-palm-9-eoyl-[acyl-carrier protein] + Acyl carrier protein + CO2  (cytosol)
   Genes: WP_027385939.1 or WP_027387008.1 or WP_027387023.1 or WP_027387447.1 or WP_027387669.1

35. 3-oxoacyl-[acyl-carrier-protein] reductase (n-C16:1) (3OAR161), EC 1.1.1.100
   3-oxo-cis-palm-9-eoyl-[acyl-carrier protein] + H+ + NADPH → (R)-3-hydroxy-cis-palm-9-eoyl-[acyl-carrier protein] + NADP+  (cytosol)
   Genes: WP_027385503.1 or WP_027386253.1 or WP_027387278.1

36. 3-hydroxyacyl-[acyl-carrier-protein] dehydratase (n-C16:1) (3HAD161), EC 4.2.1.61
   (R)-3-hydroxy-cis-palm-9-eoyl-[acyl-carrier protein] → H2O + Trans-3-cis-9-palmitoleoyl-[acyl-carrier protein]  (cytosol)

37. Enoyl-[acyl-carrier-protein] reductase (NADH) (n-C16:1) (EAR161x), EC 1.3.1.9
   H+ + NADH + Trans-3-cis-9-palmitoleoyl-[acyl-carrier protein] → Cis-hexadec-9-enoyl-[acyl-carrier protein] (n-C16:1) + NAD+  (cytosol)
   Genes: WP_027385260.1

38. 3-oxoacyl-[acyl-carrier-protein] synthase (n-C18:1) (3OAS181), EC 2.3.1.179
   H+ + Cis-hexadec-9-enoyl-[acyl-carrier protein] (n-C16:1) + Malonyl-[acyl-carrier protein] → 3-oxo-cis-vacc-11-enoyl-[acyl-carrier protein] + Acyl carrier protein + CO2  (cytosol)
   Genes: WP_027385939.1 or WP_027387008.1 or WP_027387023.1 or WP_027387447.1 or WP_027387669.1

39. 3-oxoacyl-[acyl-carrier-protein] reductase (n-C18:1) (3OAR181), EC 1.1.1.100
   3-oxo-cis-vacc-11-enoyl-[acyl-carrier protein] + H+ + NADPH → (R)-3-hydroxy-cis-vacc-11-enoyl-[acyl-carrier protein] + NADP+  (cytosol)
   Genes: WP_027385503.1 or WP_027386253.1 or WP_027387278.1

40. 3-hydroxyacyl-[acyl-carrier-protein] dehydratase (n-C18:1) (3HAD181), EC 4.2.1.61
   (R)-3-hydroxy-cis-vacc-11-enoyl-[acyl-carrier protein] → H2O + Trans-3-cis-11-vacceoyl-[acyl-carrier protein]  (cytosol)

41. Enoyl-[acyl-carrier-protein] reductase (NADH) (n-C18:1) (EAR181x), EC 1.3.1.9
   H+ + NADH + Trans-3-cis-11-vacceoyl-[acyl-carrier protein] → NAD+ + Cis-octadec-11-enoyl-[acyl-carrier protein] (n-C18:1)  (cytosol)
   Genes: WP_027385260.1

42. Enoyl-[acyl-carrier-protein] reductase (NADPH) (n-C18:1) (EAR181y), EC 1.3.1.10
   H+ + NADPH + Trans-3-cis-11-vacceoyl-[acyl-carrier protein] → NADP+ + Cis-octadec-11-enoyl-[acyl-carrier protein] (n-C18:1)  (cytosol)
   Genes: WP_027385260.1

43. Acyl-[acyl-carrier-protein] synthetase  (n-C16:1) (AACPS4)
   Acyl carrier protein + ATP + Hexadecenoate (n-C16:1) → AMP + Cis-hexadec-9-enoyl-[acyl-carrier protein] (n-C16:1) + Diphosphate  (cytosol)

44. Fatty-acyl-ACP hydrolase (FA161ACPHi), EC 3.1.2.14
   H2O + Cis-hexadec-9-enoyl-[acyl-carrier protein] (n-C16:1) → Acyl carrier protein + H+ + Hexadecenoate (n-C16:1)  (cytosol)
   Genes: WP_027387966.1

45. Acyl-[acyl-carrier-protein] synthetase  (n-C12:0) (AACPS7), EC 6.2.1.
   Acyl carrier protein + ATP + Dodecanoate (n-C12:0) → AMP + Dodecanoyl-ACP (n-C12:0ACP) + Diphosphate  (cytosol)

46. Acyl-[acyl-carrier-protein] synthetase  (n-C10:0) (AACPS8), EC 6.2.1.20
   Acyl carrier protein + ATP + Decanoate (n-C10:0) → AMP + Decanoyl-ACP (n-C10:0ACP) + Diphosphate  (cytosol)

47. Fatty-acyl-ACP hydrolase (FA100ACPHi), EC 3.1.2.21
   Decanoyl-ACP (n-C10:0ACP) + H2O → Acyl carrier protein + Decanoate (n-C10:0) + H+  (cytosol)
   Genes: WP_027387966.1

48. Enoyl-[acyl-carrier-protein] reductase (NADPH) (n-C16:1) (EAR161y), EC 1.3.1.10
   H+ + NADPH + Trans-3-cis-9-palmitoleoyl-[acyl-carrier protein] → Cis-hexadec-9-enoyl-[acyl-carrier protein] (n-C16:1) + NADP+  (cytosol)
   Genes: WP_027385260.1

49. Fatty-acyl-ACP hydrolase (FA160ACPHi), EC 3.1.2.14
   H2O + Palmitoyl-ACP (n-C16:0ACP) → Acyl carrier protein + H+ + Hexadecanoate (n-C16:0)  (cytosol)
   Genes: WP_027387966.1

50. Enoyl-[acyl-carrier-protein] reductase (NADPH) (n-C16:0) (EAR160y), EC 1.3.1.10
   H+ + NADPH + Trans-Hexadec-2-enoyl-[acyl-carrier protein] → NADP+ + Palmitoyl-ACP (n-C16:0ACP)  (cytosol)
   Genes: WP_027385260.1

51. Fatty-acyl-ACP hydrolase (FA140ACPHi), EC 3.1.2.14
   H2O + Myristoyl-ACP (n-C14:0ACP) → Acyl carrier protein + H+ + Tetradecanoate (n-C14:0)  (cytosol)
   Genes: WP_027387966.1

52. Enoyl-[acyl-carrier-protein] reductase (NADPH) (n-C14:0) (EAR140y), EC 2.3.1.86
   H+ + NADPH + Trans-Tetradec-2-enoyl-[acyl-carrier protein] → Myristoyl-ACP (n-C14:0ACP) + NADP+  (cytosol)
   Genes: WP_027385260.1

53. Enoyl-[acyl-carrier-protein] reductase (NADPH) (n-C12:0) (EAR120y), EC 2.3.1.86
   H+ + NADPH + Trans-Dodec-2-enoyl-[acyl-carrier protein] → Dodecanoyl-ACP (n-C12:0ACP) + NADP+  (cytosol)
   Genes: WP_027385260.1

54. Enoyl-[acyl-carrier-protein] reductase (NADPH) (n-C10:0) (EAR100y), EC 2.3.1.86
   H+ + NADPH + Trans-Dec-2-enoyl-[acyl-carrier protein] → Decanoyl-ACP (n-C10:0ACP) + NADP+  (cytosol)
   Genes: WP_027385260.1

55. Trans-2-decenoyl-ACP isomerase (T2DECAI)
   Trans-Dec-2-enoyl-[acyl-carrier protein] ⇌ Cis-dec-3-enoyl-[acyl-carrier protein] (n-C10:1)  (cytosol)

56. 3-oxoacyl-[acyl-carrier-protein] synthase (n-C12:1) (3OAS121), EC 2.3.1.41
   Cis-dec-3-enoyl-[acyl-carrier protein] (n-C10:1) + H+ + Malonyl-[acyl-carrier protein] → 3-oxo-cis-dodec-5-enoyl-[acyl-carrier protein] + Acyl carrier protein + CO2  (cytosol)
   Genes: WP_027385939.1 or WP_027387008.1 or WP_027387023.1 or WP_027387447.1 or WP_027387669.1

57. 3-oxoacyl-[acyl-carrier-protein] reductase (n-C12:1) (3OAR121), EC 1.1.1.100
   3-oxo-cis-dodec-5-enoyl-[acyl-carrier protein] + H+ + NADPH → (R)-3-hydroxy-cis-dodec-5-enoyl-[acyl-carrier protein] + NADP+  (cytosol)
   Genes: WP_027385503.1 or WP_027386253.1 or WP_027387278.1

58. 3-hydroxyacyl-[acyl-carrier-protein] dehydratase (n-C12:1) (3HAD121), EC 4.2.1.61
   (R)-3-hydroxy-cis-dodec-5-enoyl-[acyl-carrier protein] → H2O + Trans-3-cis-5-dodecenoyl-[acyl-carrier protein]  (cytosol)

59. Enoyl-[acyl-carrier-protein] reductase (NADH) (n-C12:1) (EAR121x), EC 1.3.1.9
   H+ + NADH + Trans-3-cis-5-dodecenoyl-[acyl-carrier protein] → Cis-dodec-5-enoyl-[acyl-carrier protein] (n-C12:1) + NAD+  (cytosol)
   Genes: WP_027385260.1

60. 3-oxoacyl-[acyl-carrier-protein] synthase (n-C14:1) (3OAS141), EC 2.3.1.41
   Cis-dodec-5-enoyl-[acyl-carrier protein] (n-C12:1) + H+ + Malonyl-[acyl-carrier protein] → 3-oxo-cis-myristol-7-eoyl-[acyl-carrier protein] + Acyl carrier protein + CO2  (cytosol)
   Genes: WP_027385939.1 or WP_027387008.1 or WP_027387023.1 or WP_027387447.1 or WP_027387669.1

61. 3-oxoacyl-[acyl-carrier-protein] reductase (n-C14:1) (3OAR141), EC 1.1.1.100
   3-oxo-cis-myristol-7-eoyl-[acyl-carrier protein] + H+ + NADPH → (R)-3-hydroxy-cis-myristol-7-eoyl-[acyl-carrier protein] + NADP+  (cytosol)
   Genes: WP_027385503.1 or WP_027386253.1 or WP_027387278.1

62. 3-hydroxyacyl-[acyl-carrier-protein] dehydratase (n-C14:1) (3HAD141), EC 4.2.1.61
   (R)-3-hydroxy-cis-myristol-7-eoyl-[acyl-carrier protein] → H2O + Trans-3-cis-7-myristoleoyl-[acyl-carrier protein]  (cytosol)

63. Enoyl-[acyl-carrier-protein] reductase (NADH) (n-C14:1) (EAR141x), EC 1.3.1.9
   H+ + NADH + Trans-3-cis-7-myristoleoyl-[acyl-carrier protein] → NAD+ + Cis-tetradec-7-enoyl-[acyl-carrier protein] (n-C14:1)  (cytosol)
   Genes: WP_027385260.1

64. Enoyl-[acyl-carrier-protein] reductase (NADPH) (n-C14:1) (EAR141y), EC 1.3.1.10
   H+ + NADPH + Trans-3-cis-7-myristoleoyl-[acyl-carrier protein] → NADP+ + Cis-tetradec-7-enoyl-[acyl-carrier protein] (n-C14:1)  (cytosol)
   Genes: WP_027385260.1

65. Enoyl-[acyl-carrier-protein] reductase (NADPH) (n-C12:1) (EAR121y), EC 1.3.1.10
   H+ + NADPH + Trans-3-cis-5-dodecenoyl-[acyl-carrier protein] → Cis-dodec-5-enoyl-[acyl-carrier protein] (n-C12:1) + NADP+  (cytosol)
   Genes: WP_027385260.1

66. Fatty-acyl-ACP hydrolase (FA80ACPHi), EC 3.1.2.21
   H2O + Octanoyl-ACP (n-C8:0ACP) → Acyl carrier protein + H+ + Octanoate (n-C8:0)  (cytosol)
   Genes: WP_027387966.1

67. Enoyl-[acyl-carrier-protein] reductase (NADPH) (n-C8:0) (EAR80y), EC 2.3.1.86
   H+ + NADPH + Trans-Oct-2-enoyl-[acyl-carrier protein] → NADP+ + Octanoyl-ACP (n-C8:0ACP)  (cytosol)
   Genes: WP_027385260.1

68. Enoyl-[acyl-carrier-protein] reductase (NADPH) (n-C6:0) (EAR60y), EC 2.3.1.86
   H+ + NADPH + Trans-Hex-2-enoyl-[acyl-carrier protein] → Hexanoyl-ACP (n-C6:0ACP) + NADP+  (cytosol)
   Genes: WP_027385260.1

69. Enoyl-[acyl-carrier-protein] reductase (NADPH) (n-C4:0) (EAR40y), EC 2.3.1.86
   But-2-enoyl-[acyl-carrier protein] + H+ + NADPH → Butyryl-ACP (n-C4:0ACP) + NADP+  (cytosol)
   Genes: WP_027385260.1

70. D-alanine-D-alanine ligase (reversible) (ALAALAr), EC 6.3.2.4
   2 D-Alanine + ATP ⇌ ADP + D-Alanyl-D-alanine + H+ + Phosphate  (cytosol)
   Genes: WP_027386797.1

71. UDP-N-acetylmuramoyl-L-alanyl-D-glutamyl-meso-2,6-diaminopimeloyl-D-alanyl-D-alanine synthetase (UGMDDS), EC 6.3.2.10
   D-Alanyl-D-alanine + ATP + UDP-N-acetylmuramoyl-L-alanyl-D-gamma-glutamyl-meso-2,6-diaminopimelate → ADP + H+ + Phosphate + UDP-N-acetylmuramoyl-L-alanyl-D-glutamyl-meso-2,6-diaminopimeloyl-D-alanyl-D-alanine  (cytosol)
   Genes: WP_027385919.1

72. Phospho-N-acetylmuramoyl-pentapeptide-transferase (meso-2,6-diaminopimelate) (PAPPT3), EC 2.7.8.13
   Undecaprenyl phosphate + UDP-N-acetylmuramoyl-L-alanyl-D-glutamyl-meso-2,6-diaminopimeloyl-D-alanyl-D-alanine → Undecaprenyl-diphospho-N-acetylmuramoyl-L-alanyl-D-glutamyl-meso-2,6-diaminopimeloyl-D-alanyl-D-alanine + UMP  (cytosol)
   Genes: WP_027387351.1

73. UDP-N-acetylglucosamine-N-acetylmuramyl-(pentapeptide)pyrophosphoryl-undecaprenol N-acetylglucosamine transferase (UAGPT3), EC 2.4.1.227
   UDP-N-acetyl-D-glucosamine + Undecaprenyl-diphospho-N-acetylmuramoyl-L-alanyl-D-glutamyl-meso-2,6-diaminopimeloyl-D-alanyl-D-alanine → H+ + Undecaprenyl-diphospho-N-acetylmuramoyl-(N-acetylglucosamine)-L-ala-D-glu-meso-2,6-diaminopimeloyl-D-ala-D-ala + UDP  (cytosol)
   Genes: WP_027387347.1

74. Fatty-acid-CoA thioesterase (tetradecanoate) (FACOAE140), EC 3.1.2.2
   H2O + Tetradecanoyl-CoA (n-C14:0CoA) → CoA + H+ + Tetradecanoate (n-C14:0)  (cytosol)
   Genes: WP_027386980.1

75. Fatty-acid-CoA thioesterase (hexadecanoate) (FACOAE160), EC 3.1.2.22
   H2O + Palmitoyl-CoA (n-C16:0CoA) → CoA + H+ + Hexadecanoate (n-C16:0)  (cytosol)
   Genes: WP_027386980.1

76. Fatty-acid-CoA ligase (dodecanoate transport via vectoral Co-A coupling) (FACOAL120t2pp)
   ATP [cytosol] + CoA [cytosol] + Dodecanoate (n-C12:0) [periplasm] + H+ [periplasm] → AMP [cytosol] + Dodecanoyl-CoA (n-C12:0CoA) [cytosol] + H+ [cytosol] + Diphosphate [cytosol]

77. Fatty-acid-CoA ligase (tetradecenoate transport via vectoral Co-A coupling) (FACOAL141t2pp)
   ATP [cytosol] + CoA [cytosol] + H+ [periplasm] + Tetradecenoate (n-C14:1) [periplasm] → AMP [cytosol] + H+ [cytosol] + Diphosphate [cytosol] + Tetradecenoyl-CoA (n-C14:1CoA) [cytosol]

78. Fatty-acid-CoA ligase (hexadecenoate transport via vectoral Co-A coupling) (FACOAL161t2pp)
   ATP [cytosol] + CoA [cytosol] + H+ [periplasm] + Hexadecenoate (n-C16:1) [periplasm] → AMP [cytosol] + H+ [cytosol] + Hexadecenoyl-CoA (n-C16:1CoA) [cytosol] + Diphosphate [cytosol]

79. Fatty-acid-CoA thioesterase (hexadecenoate) (FACOAE161)
   H2O + Hexadecenoyl-CoA (n-C16:1CoA) → CoA + H+ + Hexadecenoate (n-C16:1)  (cytosol)
   Genes: WP_027386980.1

80. Fatty-acid-CoA ligase (octadecenoate transport via vectoral Co-A coupling) (FACOAL181t2pp)
   ATP [cytosol] + CoA [cytosol] + H+ [periplasm] + Octadecenoate (n-C18:1) [periplasm] → AMP [cytosol] + H+ [cytosol] + Octadecenoyl-CoA (n-C18:1CoA) [cytosol] + Diphosphate [cytosol]

81. Glucosamine-1-phosphate N-acetyltransferase (G1PACT), EC 2.3.1.157
   Acetyl-CoA + D-Glucosamine 1-phosphate → N-Acetyl-D-glucosamine 1-phosphate + CoA + H+  (cytosol)
   Genes: WP_027387565.1

82. UDP-N-acetylglucosamine diphosphorylase (UAGDP), EC 2.7.7.23
   N-Acetyl-D-glucosamine 1-phosphate + H+ + UTP → Diphosphate + UDP-N-acetyl-D-glucosamine  (cytosol)
   Genes: WP_027387565.1

83. UDP-N-acetylglucosamine 1-carboxyvinyltransferase (UAGCVT), EC 2.5.1.7
   Phosphoenolpyruvate + UDP-N-acetyl-D-glucosamine → Phosphate + UDP-N-acetyl-3-O-(1-carboxyvinyl)-D-glucosamine  (cytosol)
   Genes: WP_027387852.1

84. UDP-N-acetylenolpyruvoylglucosamine reductase (UAPGR), EC 1.3.1.98
   H+ + NADPH + UDP-N-acetyl-3-O-(1-carboxyvinyl)-D-glucosamine → NADP+ + UDP-N-acetylmuramate  (cytosol)
   Genes: WP_027387857.1

85. UDP-N-acetylmuramoyl-L-alanine synthetase (UAMAS), EC 6.3.2.8
   L-Alanine + ATP + UDP-N-acetylmuramate → ADP + H+ + Phosphate + UDP-N-acetylmuramoyl-L-alanine  (cytosol)
   Genes: WP_027387346.1 or WP_027388566.1

86. UDP-N-acetylmuramoyl-L-alanyl-D-glutamate synthetase (UAMAGS), EC 6.3.2.9
   ATP + D-Glutamate + UDP-N-acetylmuramoyl-L-alanine → ADP + H+ + Phosphate + UDP-N-acetylmuramoyl-L-alanyl-D-glutamate  (cytosol)
   Genes: WP_027387350.1

87. UDP-N-acetylmuramoyl-L-alanyl-D-glutamyl-meso-2,6-diaminopimelate synthetase (UAAGDS), EC 6.3.2.13
   Meso-2,6-Diaminoheptanedioate + ATP + UDP-N-acetylmuramoyl-L-alanyl-D-glutamate → ADP + H+ + Phosphate + UDP-N-acetylmuramoyl-L-alanyl-D-gamma-glutamyl-meso-2,6-diaminopimelate  (cytosol)
   Genes: WP_027387352.1

88. Alpha-D-glucose cytidylyltransferase (G1PCTYT), EC 2.7.7.33
   CTP + D-Glucose 1-phosphate + H+ ⇌ Diphosphate + CDP-glucose  (cytosol)

89. CDP glucose 4 6 dehydratase (CDPGLC46DH), EC 4.2.1.45
   CDP-glucose → H2O + CDP-4-dehydro-6-deoxy-D-glucose  (cytosol)

90. CDP 4 dehydro 6 deoxyglucose reductase (CDP4D6DGLCRx)
   H+ + NADH + CDP-4-dehydro-6-deoxy-D-glucose → H2O + NAD+ + CDP-4-dehydro-3-6-dideoxy-D-glucose  (cytosol)

91. CDP abequose synthase (CDPABEQS)
   H+ + NADH + CDP-4-dehydro-3-6-dideoxy-D-glucose → NAD+ + CDP-abequose  (cytosol)

92. Glucose-1-phosphate thymidylyltransferase (G1PTT), EC 2.7.7.24
   DTTP + D-Glucose 1-phosphate + H+ → DTDPglucose + Diphosphate  (cytosol)
   Genes: WP_027387605.1

93. DTDPglucose 4,6-dehydratase (TDPGDH), EC 4.2.1.46
   DTDPglucose → DTDP-4-dehydro-6-deoxy-D-glucose + H2O  (cytosol)
   Genes: WP_027387604.1

94. DTDP-4-dehydrorhamnose 3,5-epimerase (TDPDRE), EC 5.1.3.13
   DTDP-4-dehydro-6-deoxy-D-glucose → DTDP-4-dehydro-6-deoxy-L-mannose  (cytosol)
   Genes: WP_027385705.1

95. DTDP-4-dehydrorhamnose reductase (TDPDRR), EC 1.1.1.133
   DTDP-4-dehydro-6-deoxy-L-mannose + H+ + NADPH → DTDP-L-rhamnose + NADP+  (cytosol)
   Genes: WP_027387046.1

96. UTP-glucose-1-phosphate uridylyltransferase (irreversible) (GALUi), EC 2.7.7.9
   D-Glucose 1-phosphate + H+ + UTP → Diphosphate + UDPglucose  (cytosol)
   Genes: WP_027387120.1

97. UDPglucose 6-dehydrogenase (UDPGD), EC 1.1.1.22
   H2O + 2 NAD+ + UDPglucose → 3 H+ + 2 NADH + UDP-D-glucuronate  (cytosol)
   Genes: WP_027387603.1

98. Glutamine-fructose-6-phosphate transaminase (GF6PTA), EC 2.6.1.16
   D-Fructose 6-phosphate + L-Glutamine → D-Glucosamine 6-phosphate + L-Glutamate  (cytosol)
   Genes: WP_027386634.1

99. Phosphoglucosamine mutase (PGAMT), EC 5.4.2.10
   D-Glucosamine 1-phosphate ⇌ D-Glucosamine 6-phosphate  (cytosol)

100. Glutamate racemase (GLUR), EC 5.1.1.3
   D-Glutamate ⇌ L-Glutamate  (cytosol)
   Genes: WP_027386792.1

101. Murein polymerizing transglycosylase (MPTGex)
   2 Undecaprenyl-diphospho-N-acetylmuramoyl-(N-acetylglucosamine)-L-ala-D-glu-meso-2,6-diaminopimeloyl-D-ala-D-ala → 2 H+ + Two linked disacharide pentapeptide murein units (uncrosslinked, middle of chain) + 2 Undecaprenyl diphosphate  (extracellular space)
   Genes: WP_027388122.1

102. Murein crosslinking transpeptidase 1A:(A2pm->D-ala) (periplasm) (MCTP1Aex)
   Two linked disacharide pentapeptide murein units (uncrosslinked, middle of chain) → D-Alanine + Two disacharide linked murein units, pentapeptide crosslinked tetrapeptide (A2pm->D-ala) (middle of chain)  (extracellular space)
   Genes: WP_027388122.1

103. Murein crosslinking transpeptidase 1B:(A2pm->A2pm) (periplasm) (MCTP1Bex)
   Two linked disacharide pentapeptide murein units (uncrosslinked, middle of chain) → D-Alanyl-D-alanine + Two disacharide linked murein units, pentapeptide corsslinked tripeptide (A2pm->A2pm) (middle of chain)  (extracellular space)
   Genes: WP_027388122.1

104. Murein polymerizing transglycosylase 2 (three linked units) (MPTG2ex)
   Two linked disacharide pentapeptide murein units (uncrosslinked, middle of chain) + Undecaprenyl-diphospho-N-acetylmuramoyl-(N-acetylglucosamine)-L-ala-D-glu-meso-2,6-diaminopimeloyl-D-ala-D-ala → H+ + Three linked disacharide pentapeptide murein units (uncrosslinked, middle of chain) + Undecaprenyl diphosphate  (extracellular space)
   Genes: WP_027388122.1

105. Murein crosslinking transpeptidase 1A:(A2pm->D-ala) (periplasm) (MCTP2Aex)
   Three linked disacharide pentapeptide murein units (uncrosslinked, middle of chain) → 2 D-Alanine + Three disacharide linked murein units (pentapeptide crosslinked tetrapeptide (A2pm->D-ala) tetrapeptide corsslinked tetrapeptide (A2pm->D-ala)) (middle of chain)  (extracellular space)
   Genes: WP_027388122.1

106. Undecaprenyl-diphosphatase (periplasm) (UDCPDPex)
   H2O + Undecaprenyl diphosphate → H+ + Phosphate + Undecaprenyl phosphate  (extracellular space)
   Genes: WP_027386327.1

107. O-antigen Acetyl-Transferase (OACT)
   Acetyl-CoA + Undecaprenyl diphosphate galactose-rhamnose-mannose-abequose → CoA + Undecaprenyl diphosphate galactose-rhamnose-mannose-abequose-acetyl  (cytosol)

108. Undecaprenyl-diphosphatase (UDCPDP)
   H2O + Undecaprenyl diphosphate → H+ + Phosphate + Undecaprenyl phosphate  (cytosol)
   Genes: WP_027386327.1

109. Undecaprenyl phosphate 4-amino-4-deoxy L-arabinose synthase (UPLA4NT)
   Undecaprenyl phosphate + Uridine 5''-diphospho-{beta}-4-deoxy-4-amino-L-arabinose → Undecaprenyl phosphate-4-amino-4-deoxy-L-arabinose + UDP  (cytosol)
   Genes: WP_027385387.1

110. GDP-mannose phyrophosphatase (GDPMNP), EC 3.6.1.21
   GDP-D-mannose + H2O → GMP + 2 H+ + D-Mannose 1-phosphate  (cytosol)
   Genes: WP_027385566.1

111. Mannose-1-phosphate guanylyltransferase (GDP) (MAN1PT2), EC 2.7.7.22
   GDP + H+ + D-Mannose 1-phosphate → GDP-D-mannose + Phosphate  (cytosol)
   Genes: WP_051349354.1